# Protein biosynthesis > organelle machinery > mitochondrial ribosome biogenesis > large ribosomal subunit proteome > component uL15m

Organism: Solanum lycopersicum
Source: MapMan bin assignment (MapMan store resource 539)

Genes assigned to this bin (1):
- LOC101266474 (uncharacterized LOC101266474)

Identifier: 17.6.1.2.13
Parent bin: Protein biosynthesis > organelle machinery > mitochondrial ribosome biogenesis > large ribosomal subunit proteome
